Urate degradation in Rhodococcus coprophilus

Class: Purine metabolism. Proteins placed by automatic annotation (unreviewed entries).

Sub-pathway: (S)-allantoin from urate
Step 1 of 3: factor independent urate hydroxylase (EC 1.7.3.3). Genes: uox (NCTC10994_02749, A0A2X4UFQ2)
  urate + O2 + H2O = 5-hydroxyisourate + H2O2 [RHEA:21368]
